Pentose phosphate pathway in Roseisalinus antarcticus CECT 7023
Subsystem of EMBL GEMs Roseisalinus antarcticus CECT 7023, a genome-scale metabolic model of Roseisalinus antarcticus CECT 7023. It holds 13 reactions and 11 genes.
The model file names no subsystems; reactions are grouped by the subsystem or pathway that their identifiers have in BiGG, VMH, KEGG or MetaCyc, so a group may be only a fragment of its pathway.

1. Sedoheptulose 1,7-bisphosphate D-glyceraldehyde-3-phosphate-lyase (FBA3), EC 4.1.2.13
   Sedoheptulose 1,7-bisphosphate <=> Dihydroxyacetone phosphate + D-Erythrose 4-phosphate  (cytosol)
   Genes: WP_085879271.1

2. Transaldolase (TALA), EC 2.2.1.2
   Glyceraldehyde 3-phosphate + Sedoheptulose 7-phosphate <=> D-Erythrose 4-phosphate + D-Fructose 6-phosphate  (cytosol)
   Genes: WP_085879092.1

3. Transketolase (TKT2), EC 2.2.1.1
   D-Erythrose 4-phosphate + D-Xylulose 5-phosphate <=> D-Fructose 6-phosphate + Glyceraldehyde 3-phosphate  (cytosol)
   Genes: WP_085877217.1

4. Transketolase (TKT1), EC 2.2.1.1
   Alpha-D-Ribose 5-phosphate + D-Xylulose 5-phosphate <=> Glyceraldehyde 3-phosphate + Sedoheptulose 7-phosphate  (cytosol)
   Genes: WP_085877217.1

5. Glucose 6-phosphate dehydrogenase (G6PDH2r), EC 1.1.1.49
   D-Glucose 6-phosphate + NADP+ <=> 6-phospho-D-glucono-1,5-lactone + H+ + NADPH  (cytosol)
   Genes: WP_085877017.1

6. 6-phosphogluconolactonase (PGL), EC 3.1.1.31
   6-phospho-D-glucono-1,5-lactone + H2O => 6-Phospho-D-gluconate + H+  (cytosol)
   Genes: WP_085877016.1

7. 6-phosphogluconate dehydratase (EDD), EC 4.2.1.12
   6-Phospho-D-gluconate => 2-Dehydro-3-deoxy-D-gluconate 6-phosphate + H2O  (cytosol)
   Genes: WP_085877329.1

8. 2-dehydro-3-deoxy-phosphogluconate aldolase (EDA), EC 4.1.2.55
   2-Dehydro-3-deoxy-D-gluconate 6-phosphate => Glyceraldehyde 3-phosphate + Pyruvate  (cytosol)
   Genes: WP_085877330.1

9. Phosphogluconate dehydrogenase (GND), EC 1.1.1.44
   6-Phospho-D-gluconate + NADP+ => CO2 + NADPH + D-Ribulose 5-phosphate  (cytosol)
   Genes: WP_085878998.1

10. Ribulose 5-phosphate 3-epimerase (RPE), EC 5.1.3.1
   D-Ribulose 5-phosphate <=> D-Xylulose 5-phosphate  (cytosol)
   Genes: WP_085877575.1

11. Ribose-5-phosphate isomerase (RPI), EC 5.3.1.6
   Alpha-D-Ribose 5-phosphate <=> D-Ribulose 5-phosphate  (cytosol)
   Genes: WP_085880810.1

12. Glucose 6 phosphate isomerase (G6PI), EC 5.3.1.9
   D-Glucose 6-phosphate <=> Beta D glucose 6 phosphate  (cytosol)
   Genes: WP_085877015.1

13. Beta-D-Glucose-6-phosphate NADP+ 1-oxoreductase (G6PBDH), EC 1.1.1.49
   NADP+ + Beta D glucose 6 phosphate => 6-phospho-D-glucono-1,5-lactone + H+ + NADPH  (cytosol)
   Genes: WP_085877017.1